Organism: Pseudozyma flocculosa. Proteins placed by automatic annotation (unreviewed entries).

Member: glycine hydroxymethyltransferase (EC 2.1.2.1). Genes: PSFLO_06306 (A0A5C3F8M8)
  (6R)-5,10-methylene-5,6,7,8-tetrahydrofolate + glycine + H2O = (6S)-5,6,7,8-tetrahydrofolate + L-serine [RHEA:15481]
Member: formate--tetrahydrofolate ligase (EC 6.3.4.3). Genes: PSFLO_06160 (A0A5C3F866)
  (6S)-5,6,7,8-tetrahydrofolate + formate + ATP = (6R)-10-formyltetrahydrofolate + ADP + phosphate [RHEA:20221]
Other members. Genes: PSFLO_01697 (A0A5C3EX97), PSFLO_03073 (A0A5C3EZF2)

Pathway: tetrahydrofolate interconversion (one-carbon metabolism) in Pseudozyma flocculosa.
